A KEGG organism pathway
Organism: Pelosinus sp. UFO1 (Prokaryotes > Bacteria > other Bacillota > Pelosinus)
Projected from a reference pathway through KEGG orthologs, so not all of it need apply to this organism.

Genes:
* UFO1_2968: Exonuclease RNase T and DNA polymerase III [K02342; EC 2.7.7.7]
* UFO1_1560: DNA polymerase III, alpha subunit [K02337; EC 2.7.7.7]
* UFO1_2205: DNA polymerase III polC-type [K03763; EC 2.7.7.7]
* UFO1_4785: DNA polymerase III, subunits gamma and tau [K02343; EC 2.7.7.7]
* UFO1_4325: DNA polymerase III, delta prime subunit [K02341; EC 2.7.7.7]
* UFO1_2719: DNA polymerase III, delta subunit [K02340; EC 2.7.7.7]
* UFO1_4480: DNA polymerase III, beta subunit [K02338; EC 2.7.7.7]
* UFO1_4536: replicative DNA helicase [K02314; EC 5.6.2.3]
* UFO1_2682: DNA primase [K02316; EC 2.7.7.101]
* UFO1_1674: single-strand binding protein [K03111]
* UFO1_2316: single-strand binding protein [K03111]
* UFO1_2490: single-strand binding protein [K03111]
* UFO1_4529: single-strand binding protein [K03111]
* UFO1_2085: Ribonuclease HII [K03470; EC 3.1.26.4]
* UFO1_1574: DNA polymerase I [K02335; EC 2.7.7.7]
* UFO1_1402: DNA ligase [K01972; EC 6.5.1.2]

Name of this pathway: DNA replication - Pelosinus sp. UFO1
KEGG pathway puf03030
Class: Genetic Information Processing > Replication and repair
